Organism: Rheinheimera riviphila. Proteins placed by automatic annotation (unreviewed entries).

Sub-pathway: pyridoxine 5'-phosphate from D-erythrose 4-phosphate
Step 1 of 5: erythrose-4-phosphate dehydrogenase (EC 1.2.1.72). Genes: epd (EOE67_11725, A0A437QRX0)
  D-erythrose 4-phosphate + NAD(+) + H2O = 4-phospho-D-erythronate + NADH + 2 H(+) [RHEA:12056]
Step 2 of 5: 4-phosphoerythronate dehydrogenase (EC 1.1.1.290). Genes: pdxB (EOE67_05640, A0A437R196)
  4-phospho-D-erythronate + NAD(+) = (R)-3-hydroxy-2-oxo-4-phosphooxybutanoate + NADH + H(+) [RHEA:18829]
Step 3 of 5: phosphoserine transaminase (EC 2.6.1.52). Genes: serC (EOE67_10240, A0A437QST9)
  4-(phosphooxy)-L-threonine + 2-oxoglutarate = (R)-3-hydroxy-2-oxo-4-phosphooxybutanoate + L-glutamate [RHEA:16573]
  O-phospho-L-serine + 2-oxoglutarate = 3-phosphooxypyruvate + L-glutamate [RHEA:14329]
Step 4 of 5: 4-hydroxythreonine-4-phosphate dehydrogenase (EC 1.1.1.262). Genes: pdxA (EOE67_16515, A0A437QGB4)
  4-(phosphooxy)-L-threonine + NAD(+) = 3-amino-2-oxopropyl phosphate + CO2 + NADH [RHEA:32275]
Step 5 of 5: pyridoxine 5'-phosphate synthase (EC 2.6.99.2). Genes: pdxJ (EOE67_00180, A0A437R4H4)
  3-amino-2-oxopropyl phosphate + 1-deoxy-D-xylulose 5-phosphate = pyridoxine 5'-phosphate + phosphate + 2 H2O + H(+) [RHEA:15265]

Pathway: pyridoxine 5'-phosphate biosynthesis (cofactor biosynthesis) in Rheinheimera riviphila.
